A KEGG organism pathway
Organism: Mycobacterium kiyosense (Prokaryotes > Bacteria > Actinomycetota > Mycobacterium)
Genes are placed on KEGG's reference pathway by orthology. The organism may not use every step.
Only part of this genome's gene assignments is listed here.

Genes:
* rplA (IWGMT90018_09700): large subunit ribosomal protein L1 [K02863]
* IWGMT90018_09840: hypothetical protein [K02864]
* rplK (IWGMT90018_09690): large subunit ribosomal protein L11 [K02867]
* rplN (IWGMT90018_10440): large subunit ribosomal protein L14 [K02874]
* rplO (IWGMT90018_10530): large subunit ribosomal protein L15 [K02876]
* rplP (IWGMT90018_10330): large subunit ribosomal protein L16 [K02878]
* rplQ (IWGMT90018_10890): large subunit ribosomal protein L17 [K02879]
* rplR (IWGMT90018_10500): large subunit ribosomal protein L18 [K02881]
* rplT (IWGMT90018_32600): large subunit ribosomal protein L20 [K02887]
* rplU (IWGMT90018_20390): large subunit ribosomal protein L21 [K02888]
* rplV (IWGMT90018_10310): large subunit ribosomal protein L22 [K02890]
* rplW (IWGMT90018_10280): large subunit ribosomal protein L23 [K02892]
* rplX (IWGMT90018_10450): large subunit ribosomal protein L24 [K02895]
* rplY (IWGMT90018_51450): large subunit ribosomal protein L25 [K02897]
* rpmA (IWGMT90018_20400): large subunit ribosomal protein L27 [K02899]
* rpmC (IWGMT90018_10340): large subunit ribosomal protein L29 [K02904]
* rplC (IWGMT90018_10260): large subunit ribosomal protein L3 [K02906]
* rpmD (IWGMT90018_10520): large subunit ribosomal protein L30 [K02907]
* rpmE (IWGMT90018_42790): large subunit ribosomal protein L31 [K02909]
* rpmF (IWGMT90018_52200): large subunit ribosomal protein L32 [K02911]
* rpmG2_1 (IWGMT90018_02960): large subunit ribosomal protein L33 [K02913]
* rpmG2_2 (IWGMT90018_09630): large subunit ribosomal protein L33 [K02913]
* rpmI (IWGMT90018_32610): large subunit ribosomal protein L35 [K02916]
* rplD (IWGMT90018_10270): large subunit ribosomal protein L4 [K02926]
* rplE (IWGMT90018_10460): large subunit ribosomal protein L5 [K02931]
* rplL (IWGMT90018_09850): large subunit ribosomal protein L7/L12 [K02935]
* rplI (IWGMT90018_00740): large subunit ribosomal protein L9 [K02939]
* rpsA (IWGMT90018_33150): small subunit ribosomal protein S1 [K02945]
* rpsK (IWGMT90018_10860): small subunit ribosomal protein S11 [K02948]
* rpsL (IWGMT90018_10000): small subunit ribosomal protein S12 [K02950]
* rpsM (IWGMT90018_10850): small subunit ribosomal protein S13 [K02952]
* rpsZ (IWGMT90018_10470): 30S ribosomal protein S14 type Z [K02954]
* rpsO (IWGMT90018_39120): small subunit ribosomal protein S15 [K02956]
* rpsP (IWGMT90018_40200): small subunit ribosomal protein S16 [K02959]
* rpsR1 (IWGMT90018_00730): small subunit ribosomal protein S18 [K02963]
* rpsR.2 (IWGMT90018_02940): small subunit ribosomal protein S18 [K02963]
* rpsS (IWGMT90018_10300): small subunit ribosomal protein S19 [K02965]
* rpsB (IWGMT90018_40000): small subunit ribosomal protein S2 [K02967]
* rpsC (IWGMT90018_10320): small subunit ribosomal protein S3 [K02982]
* rpsF (IWGMT90018_00710): small subunit ribosomal protein S6 [K02990]
* IWGMT90018_10010: hypothetical protein [K02992]
* rpsH (IWGMT90018_10480): small subunit ribosomal protein S8 [K02994]
* rpsI (IWGMT90018_11020): small subunit ribosomal protein S9 [K02996]

Name of this pathway: Ribosome - Mycobacterium kiyosense
KEGG pathway mky03010
Class: Genetic Information Processing > Translation
